Organism: Legionella waltersii. Proteins placed by automatic annotation (unreviewed entries).

Other members. Genes: xapA (Lwal_0739, A0A0W1ALS4)

Pathway: purine nucleoside salvage (purine metabolism) in Legionella waltersii.
